MapMan bin: Redox homeostasis > thiol-based redox regulation > thioredoxin activities > F-type thioredoxin
Species: Setaria viridis
Database: MapMan bin assignment (PLAZA 5.0)
Identifier: 10.4.3.1
Parent bin: Redox homeostasis > thiol-based redox regulation > thioredoxin activities

Genes assigned to this bin (1):
- LOC117839312 (thioredoxin F, chloroplastic)
